Organism: Croceibacter atlanticus HTCC2559, genome GCF_000196315.1 (Bacteroidota); 5 of 8 orthologous groups of one pathway present.

- PlsC, 1-acyl-sn-glycerol-3-phosphate acyltransferase (COG0204; EC 2.3.1.51): CA2559_RS03510 (WP_041240892.1, 248 aa), CA2559_RS03725 (WP_041240900.1, 249 aa), CA2559_RS03845 (WP_013186531.1, 1225 aa), CA2559_RS09195 (WP_013187605.1, 267 aa)
- CdsA, CDP-diglyceride synthetase (COG0575; EC 2.7.7.41): CA2559_RS07835 (WP_041240959.1, 267 aa)
- Cls, Phosphatidylserine/phosphatidylglycerophosphate/cardiolipin synthase (COG1502; EC 2.7.8.8): CA2559_RS12680 (WP_013188310.1, 483 aa)
- Psd, Phosphatidylserine decarboxylase (COG0688; EC 4.1.1.65): CA2559_RS07830 (WP_013187328.1, 216 aa)
- PgpB, Membrane-associated phospholipid phosphatase (COG0671; EC 3.1.3.27): CA2559_RS07440 (WP_013187248.1, 187 aa), CA2559_RS09055 (WP_013187576.1, 187 aa)
Not found in this genome: PlsB (COG2937), PgsA (COG0558), PgpA (COG1267)

Pathway or system: Phospholipid biosynthesis.
